Protoporphyrin-IX biosynthesis in Pseudomonas aeruginosa

Class: Porphyrin-containing compound metabolism. Proteins placed by automatic annotation (unreviewed entries).

Sub-pathway: coproporphyrinogen-III from 5-aminolevulinate
Step 1 of 4: porphobilinogen synthase (EC 4.2.1.24). Genes: hemB (Q9R7M4)
  2 5-aminolevulinate = porphobilinogen + 2 H2O + H(+) [RHEA:24064]
